MapMan bin: RNA processing > organelle RNA modification > C-to-U RNA editing > PPR-type RNA editing factor activities > RNA editing factor *(YS1)
Species: Solanum tuberosum
Database: MapMan bin assignment (Mercator4 v7, UniTato)
Identifier: 15.7.3.3.39
Parent bin: RNA processing > organelle RNA modification > C-to-U RNA editing > PPR-type RNA editing factor activities

Genes assigned to this bin (1):
- Soltu.DM.09G024780
